Non-homologous end-joining - Thermaerobacter sp. FW80
KEGG pathway thef03450
Organism: Thermaerobacter sp. FW80 (Prokaryotes > Bacteria > Clostridia > Thermaerobacter)
The steps and any description are KEGG's general ones. This genome's genes are matched to them by orthology.
Class: Genetic Information Processing > Replication and repair

[Genes]
- E1B22_09315: Ku protein [K10979]
- E1B22_09305: DNA polymerase [K01971; EC 6.5.1.1]
- E1B22_09310: DNA ligase [K01971; EC 6.5.1.1]
